One subsystem of 753.27 (emmamglass/PATHGENN), a genome-scale metabolic model of Pasteurella canis: 17 reactions and 16 genes.
The model file names no subsystems; reactions are grouped by the subsystem or pathway that their identifiers have in BiGG, VMH, KEGG or MetaCyc, so a group may be only a fragment of its pathway.
The model names genes by KEGG entries, such as rha:RHA1_ro06665. These are probably homologs, not this organism's own genes.

1. Aminodeoxychorismate Synthase, EC 2.6.1.85
   Chorismate + L-Glutamine ⇌ ADC + L-Glutamate  (cytosol)
   Genes: pdag:4362423_01770 or pdag:4362423_01771 or rha:RHA1_ro06665

2. 7,8-dihydrofolate synthetase, EC 6.3.2.12, 6.3.2.17
   Dihydropteroate + ATP + L-Glutamate → ADP + Phosphate + H+ + Dihydrofolate  (cytosol)
   Genes: pdag:4362423_00772

3. Aminodeoxychorismate Lyase, EC 4.1.3.38
   ADC → Pyruvate + H+ + ABEE  (cytosol)
   Genes: pdag:4362423_01769

4. (2-amino-4-hydroxy-7,8-dihydropteridin-6-yl)methyl-diphosphate:4-aminobenzoate 2-amino-4-hydroxydihydropteridine-6-methenyltransferase, EC 2.5.1.15
   ABEE + 2-Amino-4-hydroxy-6-hydroxymethyl-7-8-dihydropteridinediphosphate → PPi + Dihydropteroate  (cytosol)
   Genes: pmu:PM0439

5. 2-Amino-4-hydroxy-6-hydroxymethyl-7,8-dihydropteridine:4-, EC 2.5.1.15
   ABEE + 6-hydroxymethyl dihydropterin ⇌ H2O + Dihydropteroate  (cytosol)
   Genes: pmu:PM0439

6. Molybdenum Cofactor Biosynthesis Protein 1, EC 4.1.99.18
   H2O + GTP → 8-amino-2,12,12-trihydroxy-4,4a,5a,6,9,10,11,11a,12,12a-decahydro-[1,3,2]dioxaphosphinino[4',5':5,6]pyrano[3,2-g]pteridine 2-oxide + PPi + H+  (cytosol)
   Genes: pmu:PM0625 or mtuh:I917_06110

7. Gtp 8,9-Hydrolase, EC 3.5.4.16
   H2O + GTP → Formamidopyrimidine nucleoside triphosphate + H+  (cytosol)
   Genes: pdag:4362423_00707 or ful:C4N20_06915

8. Formamidopyrimidine Nucleoside Triphosphate Amidohydrolase, EC 3.5.4.16
   H2O + Formamidopyrimidine nucleoside triphosphate ⇌ 2,5-Diaminopyrimidine nucleoside triphosphate + Formate + H+  (cytosol)
   Genes: pdag:4362423_00707 or ful:C4N20_06915

9. 2,5-Diaminopyrimidine Nucleoside Triphosphate Mutase, EC 3.5.4.16
   2,5-Diaminopyrimidine nucleoside triphosphate ⇌ 2,5-Diamino-6-(5'-triphosphoryl-3',4'-trihydroxy-2'-oxopentyl)- amino-4-oxopyrimidine  (cytosol)
   Genes: pdag:4362423_00707 or ful:C4N20_06915

10. 2-Amino-4-Hydroxy-6-(Erythro-1,2,3-Trihydroxypropyl) Dihydropteridine Triphosphate Hydrolase, EC 3.5.4.16
   2,5-Diamino-6-(5'-triphosphoryl-3',4'-trihydroxy-2'-oxopentyl)- amino-4-oxopyrimidine → H2O + 7,8-Dihydroneopterin 3'-triphosphate  (cytosol)
   Genes: pdag:4362423_00707 or ful:C4N20_06915

11. 2-Amino-4-Hydroxy-6-(Erythro-1,2,3-Trihydroxypropyl) Dihydropteridine Triphosphate Lyase, EC 4.2.3.12
   7,8-Dihydroneopterin 3'-triphosphate ⇌ Triphosphate + 6-Pyruvoyltetrahydropterin  (cytosol)
   Genes: pmu:PM0185

12. 7,8-Dihydroneopterin 3'-Triphosphate Acetaldehyde-Lyase (6-Carboxy-5,6,7,8-Tetrahydropterin And Triphosphate-Forming), EC 4.1.2.50
   H2O + 7,8-Dihydroneopterin 3'-triphosphate ⇌ 2-amino-4-oxo-3,4,5,6,7,8-hexahydropteridine-6-carboxylate + Acetaldehyde + H+ + Triphosphate  (cytosol)
   Genes: pmu:PM0185

13. Dihydroneopterin triphosphate pyrophosphatase, EC 3.6.1.-, 3.6.1.67
   H2O + 7,8-Dihydroneopterin 3'-triphosphate → Dihydroneopterin phosphate + PPi + H+  (cytosol)
   Genes: pdag:4362423_00133

14. 2-Amino-4-Hydroxy-6-(Erythro-1,2,3-Trihydroxypropyl) Dihydropteridine Triphosphate Phosphohydrolase (Alkaline Optimum), EC 3.1.3.1
   3 H2O + 7,8-Dihydroneopterin 3'-triphosphate → 3 Phosphate + 2 H+ + Dihydroneopterin  (cytosol)
   Genes: llm:llmg_1854

15. Dihydroneopterin Aldolase, EC 4.1.2.25
   Dihydroneopterin ⇌ Glycolaldehyde + 6-hydroxymethyl dihydropterin  (cytosol)
   Genes: pdag:4362423_02056

16. 2-amino-4-hydroxy-6-hydroxymethyldihydropteridine diphosphokinase, EC 2.7.6.3
   6-hydroxymethyl dihydropterin + ATP ⇌ 2-Amino-4-hydroxy-6-hydroxymethyl-7-8-dihydropteridinediphosphate + AMP + 2 H+  (cytosol)
   Genes: pmv:PMCN06_0942

17. 7-carboxy-7-carbaguanine:ammonia ligase (ADP-forming), EC 6.3.4.20
   2-amino-4-oxo-4,7-dihydro-3H-pyrrolo[2,3-d]pyrimidine-5-carboxylate + ATP + NH3 → 7-Cyano-7-deazaguanine + H2O + ADP + Phosphate + H+  (cytosol)
   Genes: pmu:PM0186

Subsystem: Folate biosynthesis